Organism: Marinithermus hydrothermalis DSM 14884. Proteins placed by automatic annotation (unreviewed entries).

Sub-pathway: alpha-ribazole from 5,6-dimethylbenzimidazole
Step 1 of 2: nicotinate-nucleotide--dimethylbenzimidazole phosphoribosyltransferase (EC 2.4.2.21). Genes: cobT (Marky_1993, F2NMY3)
  5,6-dimethylbenzimidazole + nicotinate beta-D-ribonucleotide = alpha-ribazole 5'-phosphate + nicotinate + H(+) [RHEA:11196]

Pathway: alpha-ribazole biosynthesis (nucleoside biosynthesis) in Marinithermus hydrothermalis DSM 14884.
